# IgSF CAM signaling - Andrographis paniculata
KEGG pathway apan04517
Organism: Andrographis paniculata (Eukaryotes > Plants > Eudicots > Acanthus family)
Projected from a reference pathway through KEGG orthologs, so not all of it need apply to this organism.

Genes:
- 127239458: tubulin alpha-3 chain [K07374]
- 127240265: tubulin alpha chain [K07374]
- 127244283: tubulin alpha chain-like [K07374]
- 127251618: tubulin alpha-5 chain [K07374]
- 127243406: tubulin beta-1 chain-like [K07375]
- 127244997: tubulin beta-1 chain-like [K07375]
- 127246895: tubulin beta-1 chain-like [K07375]
- 127249661: tubulin beta chain-like [K07375]
- 127254874: tubulin beta chain [K07375]
- 127255718: tubulin beta chain-like [K07375]
- 127256364: tubulin beta-1 chain [K07375]
- 127257102: tubulin beta-1 chain [K07375]
- 127258938: tubulin beta-5 chain [K07375]
- 127265154: tubulin beta-1 chain-like [K07375]
- 127239605: uncharacterized protein LOC127239605 [K10418]
- 127239889: uncharacterized protein LOC127239889 [K10418]
- 127247573: dynein light chain 1, cytoplasmic-like [K10418]
- 127247673: uncharacterized protein LOC127247673 [K10418]
- 127249374: uncharacterized protein LOC127249374 [K10418]
- 127249569: uncharacterized protein LOC127249569 [K10418]
- 127254184: uncharacterized protein LOC127254184 [K10418]
- 127263446: dynein light chain 1, cytoplasmic isoform X1 [K10418]
- 127266106: uncharacterized protein LOC127266106 [K10418]
- 127240199: rac-like GTP-binding protein ARAC1 [K04392]
- 127246320: rac-like GTP-binding protein 5 [K04392]
- 127247272: rac-like GTP-binding protein RAC9 [K04392]
- 127250212: rac-like GTP-binding protein RAC9 [K04392]
- 127253107: rac-like GTP-binding protein 3 [K04392]
- 127253383: rac-like GTP-binding protein 5 [K04392]
- 127255196: rac-like GTP-binding protein ARAC1 [K04392]
- 127256741: rac-like GTP-binding protein ARAC11 [K04392]
- 127257984: rac-like GTP-binding protein RHO1 [K04392]
- 127260912: rac-like GTP-binding protein 5 [K04392]
- 127263495: rac-like GTP-binding protein ARAC7 [K04392]
- 127264681: rac-like GTP-binding protein ARAC7 [K04392]
- 127260906: shaggy-related protein kinase kappa [K03083; EC 2.7.11.26]
- 127258580: actin-related protein 2 [K17260]
- 127241377: actin-related protein 3 [K18584]
- 127266079: actin-related protein 2/3 complex subunit 1A-like isoform X1 [K05757]
- 127261196: actin-related protein 2/3 complex subunit 2A [K05758]
- 127266441: actin-related protein 2/3 complex subunit 2B isoform X1 [K05758]
- 127254957: actin-related protein 2/3 complex subunit 3 isoform X1 [K05756]
- 127255280: actin-related protein 2/3 complex subunit 4 [K05755]
- 127247648: actin-related protein 2/3 complex subunit 5A [K05754]
- 127253621: mitogen-activated protein kinase homolog NTF6 [K04371; EC 2.7.11.24]
- 127266695: mitogen-activated protein kinase homolog NTF6-like [K04371; EC 2.7.11.24]
- 127241291: 3-phosphoinositide-dependent protein kinase 2-like [K06276; EC 2.7.11.1]
- 127243856: 3-phosphoinositide-dependent protein kinase 2 [K06276; EC 2.7.11.1]
- 127265551: uncharacterized protein LOC127265551 [K06085]
- 127255744: mitogen-activated protein kinase kinase 6 [K04368; EC 2.7.12.2]
